Organism: Galdieria sulphuraria
Source: MapMan bin assignment (Mercator4 X4, Ensembl Plants 39)

Genes assigned to this bin (2):
- Gasu_63060 (uncharacterized protein)
- Gasu_64530 (uncharacterized protein)

MapMan bin: Solute transport > carrier-mediated transport > TOC superfamily > SWEET sugar efflux transporter
Identifier: 24.2.6.1
Parent bin: Solute transport > carrier-mediated transport > TOC superfamily
